Organism: Fontibacillus phaseoli. Proteins placed by automatic annotation (unreviewed entries).

Other members. Genes: DFP94_104210 (A0A369BGR1)

Pathway: phosphatidylethanolamine biosynthesis (phospholipid metabolism) in Fontibacillus phaseoli.
